Protein ubiquitination in Tetracentron sinense

Class: Protein modification. Proteins placed by automatic annotation (unreviewed entries).

Member: peptidylprolyl isomerase (EC 5.2.1.8). Genes: HHK36_002752 (A0A834ZML4)
  [protein]-peptidylproline (omega=180) = [protein]-peptidylproline (omega=0) [RHEA:16237]
Member: non-specific serine/threonine protein kinase (EC 2.7.11.1). Genes: HHK36_010994 (A0A835DJH6)
  L-seryl-[protein] + ATP = O-phospho-L-seryl-[protein] + ADP + H(+) [RHEA:17989]
  L-threonyl-[protein] + ATP = O-phospho-L-threonyl-[protein] + ADP + H(+) [RHEA:46608]
Member: NAD(P)H dehydrogenase (quinone) (EC 1.6.5.2); NADPH dehydrogenase (quinone) (EC 1.6.5.10); NADH:ubiquinone reductase (non-electrogenic) (EC 1.6.5.9). Genes: HHK36_002042 (A0A835DRL8)
  a quinone + NADPH + H(+) = a quinol + NADP(+) [RHEA:46164]
  a quinone + NADH + H(+) = a quinol + NAD(+) [RHEA:46160]
Other members. Genes: HHK36_032379 (A0A834Y574), HHK36_033134 (A0A834Y690), HHK36_030481 (A0A834Y7J5), HHK36_033149 (A0A834Y809), HHK36_031940 (A0A834Y876), HHK36_031181 (A0A834Y938), HHK36_029448 (A0A834Y9M0), HHK36_030841 (A0A834YA10), HHK36_030721 (A0A834YA30), HHK36_031010 (A0A834YA99), HHK36_030946 (A0A834YAP6), HHK36_029320 (A0A834YAS2), HHK36_028455 (A0A834YB32), HHK36_030520 (A0A834YBU7), HHK36_029998 (A0A834YCC2), HHK36_030548 (A0A834YCR0), HHK36_030711 (A0A834YDB2), HHK36_031331 (A0A834YDB8), HHK36_030838 (A0A834YDG5), HHK36_029671 (A0A834YE18), HHK36_028196 (A0A834YEF2), HHK36_029203 (A0A834YEL4), HHK36_027509 (A0A834YEY9), HHK36_029558 (A0A834YF02), HHK36_028493 (A0A834YFH7), HHK36_026514 (A0A834YFK6), HHK36_028786 (A0A834YGF5), HHK36_027436 (A0A834YGQ0), HHK36_027707 (A0A834YH57), HHK36_025342 (A0A834YH97), HHK36_028462 (A0A834YHA5), HHK36_026826 (A0A834YHI5), HHK36_026951 (A0A834YHV3), HHK36_027447 (A0A834YJ56), HHK36_025720 (A0A834YJA3), HHK36_024391 (A0A834YJB7), HHK36_027702 (A0A834YJM3), HHK36_027168 (A0A834YK03), HHK36_025341 (A0A834YK97), HHK36_023394 (A0A834YL74), HHK36_025465 (A0A834YLD5), HHK36_026903 (A0A834YLP3), HHK36_022939 (A0A834YNQ1), HHK36_023497 (A0A834YNU5), HHK36_024210 (A0A834YQ39), HHK36_024572 (A0A834YQX6), HHK36_025029 (A0A834YR35), HHK36_022198 (A0A834YRI2), HHK36_025268 (A0A834YSD2), HHK36_018735 (A0A834YSS4), HHK36_022480 (A0A834YT13), HHK36_021267 (A0A834YTJ3), HHK36_020737 (A0A834YUI7), HHK36_017656 (A0A834YUN7), HHK36_022479 (A0A834YUW6), HHK36_017879 (A0A834YUX8), HHK36_017986 (A0A834YV36), HHK36_017991 (A0A834YV67), HHK36_018284 (A0A834YVM8), HHK36_018364 (A0A834YVR6), HHK36_018411 (A0A834YVU0), HHK36_018731 (A0A834YW67), HHK36_019441 (A0A834YW94), HHK36_019056 (A0A834YWZ2), HHK36_017989 (A0A834YY32), HHK36_017987 (A0A834YYU1), HHK36_016074 (A0A834YZH2), HHK36_014768 (A0A834YZK5), HHK36_016184 (A0A834YZU1), HHK36_018658 (A0A834Z0J0), HHK36_017988 (A0A834Z0N6), HHK36_016427 (A0A834Z0Q4), HHK36_019397 (A0A834Z180), HHK36_017985 (A0A834Z1G5), HHK36_015794 (A0A834Z1P6), HHK36_019871 (A0A834Z249), HHK36_016136 (A0A834Z272), HHK36_016413 (A0A834Z2Q2), HHK36_016944 (A0A834Z4B8), HHK36_018419 (A0A834Z4E5), HHK36_015195 (A0A834Z4P5), HHK36_015417 (A0A834Z4Z6), HHK36_016147 (A0A834Z581), HHK36_014363 (A0A834Z5Y4), HHK36_015955 (A0A834Z668), HHK36_013041 (A0A834Z6Z1), HHK36_010971 (A0A834Z795), HHK36_011168 (A0A834Z7K1), HHK36_014132 (A0A834Z7L8), HHK36_010724 (A0A834Z914), HHK36_015656 (A0A834Z9N9), HHK36_015142 (A0A834ZAF6), HHK36_009552 (A0A834ZB27), HHK36_012929 (A0A834ZB98), HHK36_009284 (A0A834ZBG8), HHK36_010042 (A0A834ZBU7), HHK36_011524 (A0A834ZBW9), HHK36_011507 (A0A834ZCX1), HHK36_011482 (A0A834ZCZ7), HHK36_009570 (A0A834ZD10), HHK36_012466 (A0A834ZD29), HHK36_010140 (A0A834ZDA5), HHK36_012037 (A0A834ZE36), HHK36_012052 (A0A834ZE45), HHK36_010571 (A0A834ZEK1), HHK36_010678 (A0A834ZEQ6), HHK36_009300 (A0A834ZF08), HHK36_009497 (A0A834ZFC4), HHK36_009603 (A0A834ZFJ0), HHK36_008709 (A0A834ZFX8), HHK36_006397 (A0A834ZH51), HHK36_010336 (A0A834ZHC2), HHK36_008814 (A0A834ZHF9), HHK36_010442 (A0A834ZHI3), HHK36_010470 (A0A834ZI42), HHK36_008140 (A0A834ZIH0), HHK36_008310 (A0A834ZIU0), HHK36_007463 (A0A834ZIZ5), HHK36_006220 (A0A834ZKG7), HHK36_007461 (A0A834ZL29), HHK36_005770 (A0A834ZM06), HHK36_007556 (A0A834ZMN2), HHK36_002748 (A0A834ZMR6), HHK36_007103 (A0A834ZMR8), HHK36_002970 (A0A834ZNE9), HHK36_003702 (A0A834ZP67), HHK36_007940 (A0A834ZP79), HHK36_003428 (A0A834ZP99), HHK36_003852 (A0A834ZPU1), HHK36_008367 (A0A834ZQ17), HHK36_002926 (A0A834ZQA9), HHK36_003139 (A0A834ZQM5), HHK36_002479 (A0A834ZQT4), HHK36_002495 (A0A834ZQU5), HHK36_004604 (A0A834ZQX0), HHK36_000785 (A0A834ZRN5), HHK36_002798 (A0A834ZS70), HHK36_001334 (A0A834ZSP6), HHK36_003165 (A0A834ZSU6), HHK36_001883 (A0A834ZUG0), HHK36_000065 (A0A834ZUU9), HHK36_002055 (A0A834ZV45), HHK36_005508 (A0A834ZVI6), HHK36_001490 (A0A834ZXN3), HHK36_003883 (A0A834ZYR6), HHK36_000212 (A0A835A183), HHK36_000853 (A0A835A1R7), HHK36_001880 (A0A835A3H4), HHK36_032859 (A0A835CX68), HHK36_030787 (A0A835CZ12), HHK36_031049 (A0A835CZA1), HHK36_029162 (A0A835D0W3), HHK36_031018 (A0A835D194), HHK36_027669 (A0A835D1G0), HHK36_026719 (A0A835D2E8), HHK36_028535 (A0A835D2P3), HHK36_028996 (A0A835D360), HHK36_030172 (A0A835D398), HHK36_029217 (A0A835D484), HHK36_027067 (A0A835D625), HHK36_022199 (A0A835D6J4), HHK36_024872 (A0A835D744), HHK36_018754 (A0A835D8J1), HHK36_023613 (A0A835D8U8), HHK36_023658 (A0A835D8W1), HHK36_019618 (A0A835D9S1), HHK36_019178 (A0A835D9T0), HHK36_021408 (A0A835D9W2), HHK36_017980 (A0A835D9X0), HHK36_017853 (A0A835DAA6), HHK36_017990 (A0A835DAF0), HHK36_016035 (A0A835DAN0), HHK36_018610 (A0A835DAZ5), HHK36_018398 (A0A835DB89), HHK36_016909 (A0A835DBD6), HHK36_014885 (A0A835DCA6), HHK36_017450 (A0A835DCV0), HHK36_014894 (A0A835DD48), HHK36_018166 (A0A835DD97), HHK36_015973 (A0A835DDB1), HHK36_018168 (A0A835DDR6), HHK36_014013 (A0A835DDV5), HHK36_016404 (A0A835DE66), HHK36_016757 (A0A835DEJ1), HHK36_016908 (A0A835DEP2), HHK36_016651 (A0A835DEW0), HHK36_012833 (A0A835DEX3), HHK36_016696 (A0A835DEX4), HHK36_012848 (A0A835DEX5), HHK36_017165 (A0A835DFE2), HHK36_010980 (A0A835DFU3), HHK36_010978 (A0A835DGY3), HHK36_011202 (A0A835DH06), HHK36_013818 (A0A835DHQ1), HHK36_014014 (A0A835DHW5), HHK36_010036 (A0A835DI39), HHK36_010052 (A0A835DI44), HHK36_009239 (A0A835DI80), HHK36_009301 (A0A835DI98), HHK36_009806 (A0A835DIP5), HHK36_009896 (A0A835DIS2), HHK36_008101 (A0A835DJQ6), HHK36_008266 (A0A835DJV8), HHK36_006702 (A0A835DKL6), HHK36_009106 (A0A835DLC1), HHK36_007462 (A0A835DLI3), HHK36_009744 (A0A835DLW1), HHK36_007950 (A0A835DMS5), HHK36_007980 (A0A835DMT2), HHK36_002605 (A0A835DMX3), HHK36_007952 (A0A835DMY5), HHK36_002728 (A0A835DNL8), HHK36_002776 (A0A835DNN1), HHK36_004201 (A0A835DP92), HHK36_003940 (A0A835DPT4), HHK36_004868 (A0A835DQ91), HHK36_007668 (A0A835DQC1), HHK36_000935 (A0A835DQH0), HHK36_004787 (A0A835DQI3), HHK36_000037 (A0A835DQI5), HHK36_005351 (A0A835DQZ1), HHK36_005853 (A0A835DR11), HHK36_001693 (A0A835DRV8), HHK36_001307 (A0A835DRX7), HHK36_003956 (A0A835DSZ4), HHK36_004252 (A0A835DT07), HHK36_004018 (A0A835DT10), HHK36_001185 (A0A835DUJ2), HHK36_002275 (A0A835DVI4)
